Organism: Punica granatum
Source: MapMan bin assignment (PLAZA 5.0)

Genes assigned to this bin (21):
PGR004G2841, PGR031G0295, PGR031G1767, PGR031G2171, PGR031G2582, PGR031G2830, PGR031G3003, PGR035G0005, PGR042G2843, PGR042G3188, PGR083G0720, PGR083G2738, PGR102G0118, PGR102G1111, PGR102G1154, PGR102G2197, PGR119G0458, PGR119G2107, PGR142G0263, PGR142G0724, PGR142G4337

MapMan bin: Multi-process regulation > calcium-dependent signalling > CBL-CIPK calcium sensor and kinase complex > CBL-dependent protein kinase (CIPK)
Identifier: 27.7.6.2
Parent bin: Multi-process regulation > calcium-dependent signalling > CBL-CIPK calcium sensor and kinase complex
